# RNA processing > messenger ribonucleoparticle (mRNP) export > TREX/THO mRNP trafficking complex > regulatory mRNA export factor (ZC11A)

Organism: Eragrostis curvula
Source: MapMan bin assignment (PLAZA 5.0)

Genes assigned to this bin (4):
EJB05_19096, EJB05_33269, EJB05_33319, EJB05_40087

Identifier: 16.10.1.6
Parent bin: RNA processing > messenger ribonucleoparticle (mRNP) export > TREX/THO mRNP trafficking complex
